A KEGG organism pathway
Organism: Pseudoalteromonas aliena (Prokaryotes > Bacteria > other Gammaproteobacteria > Pseudoalteromonas)
Derived from the reference map by orthology, which does not show that the pathway is active here.
Only part of this genome's gene assignments is listed here.

## Reaction sequence 1
1) L-Aspartate => Iminoaspartate. L-Aspartate + Oxygen <=> Iminoaspartate + Hydrogen peroxide (R00481, EC 1.4.3.16). Catalysed by L-aspartate oxidase: B0W48_12085.
2) Iminoaspartate => Quinolinate. Quinolinate + 2 H2O + Orthophosphate <=> Iminoaspartate + Glycerone phosphate (R04292, EC 2.5.1.72). Catalysed by quinolinate synthase: B0W48_14825.
3) Quinolinate => Nicotinate D-ribonucleotide. Nicotinate D-ribonucleotide + Diphosphate + CO2 <=> Quinolinate + 5-Phospho-alpha-D-ribose 1-diphosphate (R03348, EC 2.4.2.19). Catalysed by nicotinate-nucleotide pyrophosphorylase (carboxylating): B0W48_10550.
4) Nicotinate D-ribonucleotide <=> Deamino-NAD+. ATP + Nicotinate D-ribonucleotide <=> Diphosphate + Deamino-NAD+ (R03005, EC 2.7.7.18). Catalysed by nicotinate-nucleotide adenylyltransferase: B0W48_19375.
5) Deamino-NAD+ => NAD+. ATP + Deamino-NAD+ + Ammonia <=> AMP + Diphosphate + NAD+ (R00189, EC 6.3.1.5). Catalysed by NAD+ synthase: B0W48_08645.

## Further reactions
* Succinate semialdehyde => Succinate. Succinate semialdehyde + NAD+ + H2O <=> Succinate + NADH + H+ (R00713, EC 1.2.1.16). Catalysed by succinate-semialdehyde dehydrogenase / glutarate-semialdehyde dehydrogenase: B0W48_05075, gabD (B0W48_06225).
* Succinate semialdehyde => Succinate. Succinate semialdehyde + NADP+ + H2O <=> Succinate + NADPH + H+ (R00714, EC 1.2.1.16, 1.2.1.79). Catalysed by succinate-semialdehyde dehydrogenase / glutarate-semialdehyde dehydrogenase: B0W48_05075, gabD.
* Nicotinate D-ribonucleotide => Nicotinate D-ribonucleoside. Nicotinate D-ribonucleotide + H2O <=> Nicotinate D-ribonucleoside + Orthophosphate (R03346, EC 3.1.3.5). Catalysed by 5'/3'-nucleotidase: B0W48_11915; 5'-nucleotidase / UDP-sugar diphosphatase: ushA (B0W48_00370), B0W48_13185.
* Nicotinate D-ribonucleoside <=> Nicotinate. Nicotinate D-ribonucleoside + Orthophosphate <=> Nicotinate + alpha-D-Ribose 1-phosphate + H+ (R02295, EC 2.4.2.1). Catalysed by purine-nucleoside phosphorylase: B0W48_02170.
* Deamino-NAD+ => Nicotinate D-ribonucleotide. Deamino-NAD+ + H2O <=> AMP + Nicotinate D-ribonucleotide (R03004, EC 3.6.1.22, 3.6.1.9). Catalysed by NAD+ diphosphatase: B0W48_14490; nucleoside triphosphate diphosphatase: B0W48_12160.
* NAD+ => Nicotinamide D-ribonucleotide. NAD+ + H2O <=> AMP + Nicotinamide D-ribonucleotide (R00103, EC 3.6.1.22, 3.6.1.9). Catalysed by NAD+ diphosphatase: B0W48_14490; nucleoside triphosphate diphosphatase: B0W48_12160.
* Nicotinamide D-ribonucleotide <=> NAD+. ATP + Nicotinamide D-ribonucleotide <=> Diphosphate + NAD+ (R00137, EC 2.7.7.18). Catalysed by nicotinate-nucleotide adenylyltransferase: B0W48_19375.
* NAD+ => NADP+. ATP + NAD+ <=> ADP + NADP+ (R00104, EC 2.7.1.23). Catalysed by NAD+ kinase: ppnK (B0W48_18310).
* NAD+ <=> NADP+. NADPH + NAD+ <=> NADP+ + NADH (R00112, EC 1.6.1.1). Catalysed by NAD(P) transhydrogenase: B0W48_07430.
* Nicotinamide D-ribonucleotide <=> Nicotinamide. Nicotinamide D-ribonucleotide + Diphosphate <=> Nicotinamide + 5-Phospho-alpha-D-ribose 1-diphosphate (R01271, EC 2.4.2.12). Catalysed by nicotinamide phosphoribosyltransferase: B0W48_04740.
* Nicotinamide D-ribonucleotide => Nicotinate D-ribonucleotide. Nicotinamide D-ribonucleotide + H2O <=> Nicotinate D-ribonucleotide + Ammonia (R02322, EC 3.5.1.42). Catalysed by nicotinamide-nucleotide amidase: B0W48_11945.
* Nicotinamide D-ribonucleotide => Nicotinamide-beta-riboside. Nicotinamide D-ribonucleotide + H2O <=> Nicotinamide-beta-riboside + Orthophosphate (R02323, EC 3.1.3.5). Catalysed by 5'/3'-nucleotidase: B0W48_11915; 5'-nucleotidase / UDP-sugar diphosphatase: ushA, B0W48_13185.
* Nicotinamide-beta-riboside <=> Nicotinamide. Nicotinamide-beta-riboside + Orthophosphate <=> Nicotinamide + alpha-D-Ribose 1-phosphate (R02294, EC 2.4.2.1). Catalysed by purine-nucleoside phosphorylase: B0W48_02170.

The pathway described above: Nicotinate and nicotinamide metabolism - Pseudoalteromonas aliena
KEGG pathway paln00760
Class: Metabolism > Metabolism of cofactors and vitamins

## Modules complete in this genome
* NAD biosynthesis, aspartate => quinolinate => NAD (M00115)
